DUMP biosynthesis in Sphingorhabdus profundilacus

Class: Pyrimidine metabolism. Proteins placed by automatic annotation (unreviewed entries).

Sub-pathway: dUMP from dCTP (dUTP route)
Step 1 of 2: dCTP deaminase (EC 3.5.4.13). Genes: dcd (EUU23_07605, A0A6I4M054)
  dCTP + H2O + H(+) = dUTP + NH4(+) [RHEA:22680]
Step 2 of 2: dUTP diphosphatase (EC 3.6.1.23). Genes: dut (EUU23_01460, A0A6I4LSH9)
  dUTP + H2O = dUMP + diphosphate + H(+) [RHEA:10248]
